Pathway: Thiamine metabolism - Cuculus canorus (common cuckoo)
KEGG pathway cuca00730
Organism: Cuculus canorus (common cuckoo) (Eukaryotes > Animals > Birds > other Neoaves)
Derived from the reference map by orthology, which does not show that the pathway is active here.
Only part of this genome's gene assignments is listed here.
Class: Metabolism > Metabolism of cofactors and vitamins

Reactions
- Thiamin monophosphate => Thiamine. Thiamin monophosphate + H2O <=> Thiamine + Orthophosphate (R02135, EC 3.1.3.1, 3.1.3.2). Catalysed by alkaline phosphatase: 104057858, 104057859, ALPL (104062266); low molecular weight phosphotyrosine protein phosphatase: ACP1 (104066986).
- Thiamine => Thiamin diphosphate. ATP + Thiamine <=> AMP + Thiamin diphosphate (R00619, EC 2.7.6.2). Catalysed by thiamine pyrophosphokinase: TPK1 (104065958).
- Thiamin diphosphate => Thiamin monophosphate. Thiamin diphosphate + H2O <=> Thiamin monophosphate + Orthophosphate (R00615, EC 3.6.1.15). Catalysed by nucleoside-triphosphatase: NTPCR (104060364).
- Thiamin diphosphate => Thiamin triphosphate. Thiamin diphosphate + ADP <=> Thiamin triphosphate + AMP (R11319, EC 2.7.4.3). Catalysed by adenylate kinase: AK5 (104057532), AK7 (104057797), AK2 (104060082), AK4 (104066588), AK1 (104066778), AK8 (104066928).
- [Enzyme]-cysteine + L-Cysteine => [Enzyme]-S-sulfanylcysteine. [Enzyme]-cysteine + L-Cysteine <=> [Enzyme]-S-sulfanylcysteine + L-Alanine (R07460, EC 2.8.1.7). Catalysed by cysteine desulfurase: NFS1 (104059358).
